GMP biosynthesis in Nitrosomonas cryotolerans ATCC 49181

Class: Purine metabolism. Proteins placed by automatic annotation (unreviewed entries).

Sub-pathway: GMP from XMP (L-Gln route)
Step 1 of 1: GMP synthase (glutamine-hydrolyzing) (EC 6.3.5.2). Genes: guaA (SAMN02743940_1457, A0A1N6HZS8)
  XMP + L-glutamine + ATP + H2O = GMP + L-glutamate + AMP + diphosphate + 2 H(+) [RHEA:11680]
